Organism: Solanum tuberosum
Source: MapMan bin assignment (Mercator4 v7, UniTato)

Genes assigned to this bin (3):
- Soltu.DM.04G028840
- Soltu.DM.11G024300
- Soltu.DM.01G006010

MapMan bin: Protein biosynthesis > ribosome biogenesis > large ribosomal subunit (LSU) > LSU proteome > component *(eL30)
Identifier: 17.1.2.1.33
Parent bin: Protein biosynthesis > ribosome biogenesis > large ribosomal subunit (LSU) > LSU proteome
